RNA processing > organelle machinery > RNA modification > C-to-U RNA editing > PPR-type RNA editing factor activities > RNA editing factor (CRR22)
Actinidia chinensis, MapMan bin assignment (PLAZA 5.0)

Identifier: 16.11.3.3.4.45
Parent bin: RNA processing > organelle machinery > RNA modification > C-to-U RNA editing > PPR-type RNA editing factor activities

Genes assigned to this bin (1):
- Actinidia01524
